Asparagine biosynthesis in Radiobacillus deserti TKL69

Genome GCF_007301515.1 (Bacilli); 1 of 2 orthologous groups present.

- AsnB, Asparagine synthetase B (glutamine-hydrolyzing) (COG0367; EC 6.3.5.4): FN924_RS06010 (WP_143892670.1, 618 aa), FN924_RS12470 (WP_143894967.1, 634 aa)
  L-aspartate + L-glutamine + ATP + H2O = L-asparagine + L-glutamate + AMP + diphosphate + H(+)
Not found in this genome: AsnA (COG2502)
